Base excision repair - Hahella sp. KA22
KEGG pathway hahe03410
Organism: Hahella sp. KA22 (Prokaryotes > Bacteria > other Gammaproteobacteria > Hahella)
The steps and any description are KEGG's general ones. This genome's genes are matched to them by orthology.
Only part of this genome's gene assignments is listed here.
Class: Genetic Information Processing > Replication and repair

[Genes]
  ligA (ENC22_09200): DNA ligase (NAD+) [K01972; EC 6.5.1.2]
  polA (ENC22_27840): DNA polymerase I [K02335; EC 2.7.7.7]
  mutY (ENC22_23760): A/G-specific adenine glycosylase [K03575; EC 3.2.2.31]
  recJ (ENC22_21825): single-stranded-DNA-specific exonuclease [K07462; EC 3.1.-.-]
  ENC22_02385: bifunctional DNA-formamidopyrimidine glycosylase/DNA-(apurinic or apyrimidinic site) lyase [K10563; EC 3.2.2.23, 4.2.99.18]
  nth (ENC22_21335): endonuclease III [K10773; EC 3.2.2.-, 4.2.99.18]
